One subsystem of AGORA2 Bacillus atrophaeus Detrick 3, a genome-scale metabolic model of Bacillus atrophaeus Detrick 3, version 2.01: 3 reactions and 5 genes.

1. NG,NG-Dimethyl-L-arginine dimethylamidohydrolase, EC 3.5.3.18
   NG,NG-Dimethyl-L-arginine + H2O ⇌ L-citrulline + Dimethylamine  (cytosol)
   Genes: BATRDET3_RS16640

2. triphosphoribosyl-dephospho-CoA synthase
   ATP + Dephospho-CoA + H+ ⇌ Adenine + 2-(5-triphosphoribosyl)-3-dephospho-CoA  (cytosol)
   Genes: BATRDET3_RS10445 or upp or BATRDET3_RS15370

3. Peptide-methionine thioredoxin-disulfide S-oxidoreductase
   H2O + Peptide-L-methionine + Oxidized thioredoxin ⇌ Peptide-L-methionine (R)-S-oxide + Reduced thioredoxin  (cytosol)
   Genes: BATRDET3_RS03975

Genes: BATRDET3_RS16640, BATRDET3_RS10445, upp, BATRDET3_RS15370, BATRDET3_RS03975

Subsystem: Others